# Pentose and glucuronate interconversions - Vicia villosa (hairy vetch)
KEGG pathway vvo00040
Organism: Vicia villosa (hairy vetch) (Eukaryotes > Plants > Eudicots > Pea family)
The steps and any description are KEGG's general ones. This genome's genes are matched to them by orthology.
Class: Metabolism > Carbohydrate metabolism

Pectin degradation (module M00081, complete in this genome)
1. Pectin => Pectate. Pectin + n H2O <=> n Methanol + Pectate (R02362, EC 3.1.1.11). Catalysed by pectinesterase: 131593464, 131599674, 131601971, 131601981, 131601988, 131608822, 131610821, 131611575, 131612738, 131612769, 131612973, 131612974, 131617786, 131620354, 131623197, 131623198, 131627153, 131637543, 131637547, 131637692, 131637845, 131637846, 131638134, 131640367, 131643972, 131646070, 131650681, 131653158, 131656902, 131657030, 131657324.
2. Pectate => Digalacturonate. Pectate + H2O <=> Digalacturonate + Pectate (R02360, EC 3.2.1.15). Catalysed by polygalacturonase: 131607370, 131612644, 131613619, 131619701, 131619830, 131632793, 131633336, 131652722, 131654043.
3. Digalacturonate => D-Galacturonate. Digalacturonate + H2O <=> 2 D-Galacturonate (R07413, EC 3.2.1.67). Catalysed by galacturan 1,4-alpha-galacturonidase: 131599676, 131602807, 131619285, 131621987, 131646187.

Further reactions
D-Glucuronate <=> L-Gulonate. L-Gulonate + NADP+ <=> D-Glucuronate + NADPH + H+ (R01481, EC 1.1.1.2). Catalysed by alcohol dehydrogenase (NADP+): 131601425, 131601426, 131606125, 131606355, 131609429, 131609509, 131609519, 131611828, 131611988, 131633636, 131633638, 131640420, 131641270.
Xylitol <=> D-Xylulose. Xylitol + NAD+ <=> D-Xylulose + NADH + H+ (R01896, EC 1.1.1.14). Catalysed by L-iditol 2-dehydrogenase: 131653187.
D-Xylulose <=> D-Xylulose 5-phosphate. ATP + D-Xylulose <=> ADP + D-Xylulose 5-phosphate (R01639, EC 2.7.1.17). Catalysed by xylulokinase: 131660137.
D-Glucose 1-phosphate => UDP-glucose. UTP + D-Glucose 1-phosphate <=> Diphosphate + UDP-glucose (R00289, EC 2.7.7.9). Catalysed by UTP--glucose-1-phosphate uridylyltransferase: 131620900, 131622087, 131660501, 131662098.
D-Glucuronate <=> D-Glucuronate 1-phosphate. ATP + D-Glucuronate <=> ADP + D-Glucuronate 1-phosphate (R01476, EC 2.7.1.43). Catalysed by glucuronokinase: 131652690.
D-Xylose <=> D-Xylulose (R01432, EC 5.3.1.5). Catalysed by xylose isomerase: 131637633, 131647058, 131656627.
Pectate => D-Galacturonate. Pectate + H2O <=> D-Galacturonate + Pectate (R01982, EC 3.2.1.15, 3.2.1.67). Catalysed by polygalacturonase: 131607370, 131612644, 131613619, 131619701, 131619830, 131632793, 131633336, 131652722, 131654043; galacturan 1,4-alpha-galacturonidase: 131599676, 131602807, 131619285, 131621987, 131646187.
Pectate => 4-(4-Deoxy-alpha-D-gluc-4-enuronosyl)-D-galacturonate. Pectate <=> 4-(4-Deoxy-alpha-D-gluc-4-enuronosyl)-D-galacturonate + Pectate (R02361, EC 4.2.2.2). Catalysed by pectate lyase: 131599887, 131610224, 131619711, 131632945, 131633126, 131633466, 131642139, 131644630, 131646376, 131646377, 131646770, 131647317, 131647424, 131656221, 131656230.
D-Ribulose 5-phosphate <=> D-Xylulose 5-phosphate (R01529, EC 5.1.3.1). Catalysed by ribulose-phosphate 3-epimerase: 131635099, 131635491, 131640971.
D-Ribulose <=> D-Ribulose 5-phosphate. ATP + D-Ribulose <=> ADP + D-Ribulose 5-phosphate (R01526, EC 2.7.1.47). Catalysed by D-ribulokinase: 131628151.

Modules complete in this genome
Pectin degradation (M00081)
UDP-GlcA biosynthesis, myo-inositol => GlcA => UDP-GlcA (M00994)
